Pathway: Selenocompound metabolism - Ruminococcus champanellensis
KEGG pathway rch00450
Organism: Ruminococcus champanellensis (Prokaryotes > Bacteria > Clostridia > Ruminococcus)
Genes are placed on KEGG's reference pathway by orthology. The organism may not use every step.
Only part of this genome's gene assignments is listed here.
Class: Metabolism > Metabolism of other amino acids

Reactions
* Selenate => Adenylyl selenate. ATP + Selenate <=> Diphosphate + Adenylyl selenate (R04929, EC 2.7.7.4). Catalysed by sulfate adenylyltransferase subunit 2: RUM_17200.
* Selenohomocysteine => L-Selenomethionine. Selenohomocysteine + 5-Methyltetrahydropteroyltri-L-glutamate <=> L-Selenomethionine + Tetrahydropteroyltri-L-glutamate (R09365, EC 2.1.1.13). Catalysed by 5-methyltetrahydrofolate--homocysteine methyltransferase: RUM_22270.
* L-Selenomethionine => Selenomethionyl-tRNA(Met). ATP + L-Selenomethionine + tRNA(Met) <=> AMP + Diphosphate + Selenomethionyl-tRNA(Met) (R04773, EC 6.1.1.10). Catalysed by methionyl-tRNA synthetase: RUM_23150.
* Selenite => Hydrogen selenide. Hydrogen selenide + 3 NADP+ + 3 H2O <=> Selenite + 3 NADPH + 5 H+ (R03596, EC 1.8.1.9). Catalysed by thioredoxin reductase (NADPH): RUM_06340.
* Methylselenic acid => Methaneselenol. 2 NADPH + 2 H+ + Methylselenic acid <=> 2 NADP+ + 2 H2O + Methaneselenol (R09372, EC 1.8.1.9). Catalysed by thioredoxin reductase (NADPH): RUM_06340.
